Organism: Prunus persica
Source: PlantRegMap
Method: promoter scan with the factor's binding motif, no further support

Genes with the motif in their promoter (451):
Prupe.1G010400, Prupe.1G012200, Prupe.1G021100, Prupe.1G030600, Prupe.1G032800, Prupe.1G035900, Prupe.1G055900, Prupe.1G071400, Prupe.1G075500, Prupe.1G075900, Prupe.1G077300, Prupe.1G102500, Prupe.1G102700, Prupe.1G107700, Prupe.1G115400, Prupe.1G146600, Prupe.1G150700, Prupe.1G153900, Prupe.1G162700, Prupe.1G181800, Prupe.1G187700, Prupe.1G192900, Prupe.1G196400, Prupe.1G196500, Prupe.1G200200,
Prupe.1G204100, Prupe.1G204700, Prupe.1G204800, Prupe.1G205700, Prupe.1G206800, Prupe.1G222300, Prupe.1G227700, Prupe.1G228100, Prupe.1G232000, Prupe.1G236100, Prupe.1G241000, Prupe.1G241200, Prupe.1G245400, Prupe.1G246900, Prupe.1G247300, Prupe.1G249300, Prupe.1G251000, Prupe.1G255400, Prupe.1G260800, Prupe.1G267100, Prupe.1G268100, Prupe.1G268900, Prupe.1G277500, Prupe.1G278800, Prupe.1G285900,
Prupe.1G294600, Prupe.1G294700, Prupe.1G303000, Prupe.1G307700, Prupe.1G319000, Prupe.1G332000, Prupe.1G336900, Prupe.1G346400, Prupe.1G402700, Prupe.1G405500, Prupe.1G418300, Prupe.1G443200, Prupe.1G452100, Prupe.1G455200, Prupe.1G457200, Prupe.1G460500, Prupe.1G470700, Prupe.1G475400, Prupe.1G476000, Prupe.1G484900, Prupe.1G490200, Prupe.1G490300, Prupe.1G490700, Prupe.1G491800, Prupe.1G494400,
Prupe.1G500700, Prupe.1G517700, Prupe.1G520300, Prupe.1G521900, Prupe.1G534100, Prupe.1G544500, Prupe.1G544800, Prupe.1G552600, Prupe.1G554600, Prupe.1G558000, Prupe.1G560600, Prupe.1G568200, Prupe.1G571500, Prupe.1G574400, Prupe.1G577400, Prupe.1G588100, Prupe.2G016500, Prupe.2G029200, Prupe.2G030600, Prupe.2G045800, Prupe.2G051100, Prupe.2G053500, Prupe.2G053600, Prupe.2G059600, Prupe.2G062200,
Prupe.2G062300, Prupe.2G064800, Prupe.2G066000, Prupe.2G066300, Prupe.2G068500, Prupe.2G072200, Prupe.2G074400, Prupe.2G075900, Prupe.2G078400, Prupe.2G088900, Prupe.2G089000, Prupe.2G089800, Prupe.2G090300, Prupe.2G099200, Prupe.2G101400, Prupe.2G103100, Prupe.2G106000, Prupe.2G108500, Prupe.2G121400, Prupe.2G122700, Prupe.2G130400, Prupe.2G132900, Prupe.2G136900, Prupe.2G138100, Prupe.2G145500,
Prupe.2G161800, Prupe.2G162300, Prupe.2G169400, Prupe.2G174700, Prupe.2G192300, Prupe.2G192400, Prupe.2G200900, Prupe.2G227600, Prupe.2G227800, Prupe.2G240800, Prupe.2G243400, Prupe.2G243500, Prupe.2G245300, Prupe.2G248200, Prupe.2G263100, Prupe.2G263200, Prupe.2G264200, Prupe.2G266300, Prupe.2G271200, Prupe.2G277700, Prupe.2G282400, Prupe.2G296400, Prupe.2G298900, Prupe.2G300900, Prupe.2G303300,
Prupe.2G305100, Prupe.2G307400, Prupe.2G313100, Prupe.2G315200, Prupe.2G315500, Prupe.2G317300, Prupe.2G324200, Prupe.3G011100, Prupe.3G013400, Prupe.3G025900, Prupe.3G035700, Prupe.3G042900, Prupe.3G044500, Prupe.3G047800, Prupe.3G076400, Prupe.3G076600, Prupe.3G076700, Prupe.3G080200, Prupe.3G080800, Prupe.3G081000, Prupe.3G081200, Prupe.3G092400, Prupe.3G093300, Prupe.3G095300, Prupe.3G097500,
Prupe.3G103100, Prupe.3G105900, Prupe.3G117800, Prupe.3G124700, Prupe.3G126300, Prupe.3G135400, Prupe.3G142400, Prupe.3G142600, Prupe.3G152900, Prupe.3G163000, Prupe.3G164600, Prupe.3G166100, Prupe.3G173300, Prupe.3G183500, Prupe.3G185800, Prupe.3G188400, Prupe.3G213000, Prupe.3G216500, Prupe.3G227500, Prupe.3G228500, Prupe.3G235600, Prupe.3G250600, Prupe.3G254900, Prupe.3G257600, Prupe.3G263600,
Prupe.3G263700, Prupe.3G288500, Prupe.3G296600, Prupe.3G306300, Prupe.3G309000, Prupe.4G005300, Prupe.4G007100, Prupe.4G008000, Prupe.4G011800, Prupe.4G031200, Prupe.4G031400, Prupe.4G067600, Prupe.4G075500, Prupe.4G077100, Prupe.4G082900, Prupe.4G088300, Prupe.4G098500, Prupe.4G103000, Prupe.4G120500, Prupe.4G121800, Prupe.4G123100, Prupe.4G126500, Prupe.4G129100, Prupe.4G133400, Prupe.4G135500,
Prupe.4G152400, Prupe.4G160300, Prupe.4G169600, Prupe.4G181800, Prupe.4G182000, Prupe.4G182200, Prupe.4G188600, Prupe.4G196000, Prupe.4G196800, Prupe.4G203000, Prupe.4G203200, Prupe.4G203800, Prupe.4G204100, Prupe.4G205600, Prupe.4G209000, Prupe.4G220800, Prupe.4G228600, Prupe.4G229100, Prupe.4G229200, Prupe.4G230400, Prupe.4G232600, Prupe.4G235000, Prupe.4G235100, Prupe.4G238400, Prupe.4G240900,
Prupe.4G242300, Prupe.4G245400, Prupe.4G246200, Prupe.4G252400, Prupe.4G263200, Prupe.4G265900, Prupe.4G280200, Prupe.4G286300, Prupe.4G286700, Prupe.5G000900, Prupe.5G017500, Prupe.5G017800, Prupe.5G019600, Prupe.5G021600, Prupe.5G024400, Prupe.5G035400, Prupe.5G041500, Prupe.5G062200, Prupe.5G074600, Prupe.5G092100, Prupe.5G092400, Prupe.5G104700, Prupe.5G114200, Prupe.5G116000, Prupe.5G131600,
Prupe.5G132200, Prupe.5G137800, Prupe.5G141100, Prupe.5G143400, Prupe.5G151400, Prupe.5G155800, Prupe.5G156700, Prupe.5G164100, Prupe.5G169200, Prupe.5G189000, Prupe.5G190000, Prupe.5G192800, Prupe.5G194000, Prupe.5G208600, Prupe.5G211400, Prupe.5G219200, Prupe.5G219900, Prupe.5G226200, Prupe.6G000700, Prupe.6G015500, Prupe.6G016000, Prupe.6G017200, Prupe.6G030200, Prupe.6G032500, Prupe.6G038200,
Prupe.6G044800, Prupe.6G055500, Prupe.6G065300, Prupe.6G068500, Prupe.6G075000, Prupe.6G076300, Prupe.6G078600, Prupe.6G081000, Prupe.6G087500, Prupe.6G088100, Prupe.6G091700, Prupe.6G093100, Prupe.6G097900, Prupe.6G098600, Prupe.6G099500, Prupe.6G105300, Prupe.6G115900, Prupe.6G117400, Prupe.6G120700, Prupe.6G133800, Prupe.6G145500, Prupe.6G158100, Prupe.6G159100, Prupe.6G174000, Prupe.6G175100,
Prupe.6G175200, Prupe.6G186900, Prupe.6G189200, Prupe.6G198300, Prupe.6G201300, Prupe.6G209700, Prupe.6G209800, Prupe.6G214200, Prupe.6G237900, Prupe.6G252700, Prupe.6G254600, Prupe.6G259400, Prupe.6G259700, Prupe.6G262500, Prupe.6G274300, Prupe.6G275600, Prupe.6G281500, Prupe.6G292300, Prupe.6G295500, Prupe.6G296200, Prupe.6G297000, Prupe.6G313500, Prupe.6G319200, Prupe.6G327100, Prupe.6G339100,
Prupe.6G339200, Prupe.6G341200, Prupe.6G341400, Prupe.6G342300, Prupe.6G347900, Prupe.6G348000, Prupe.6G350100, Prupe.6G351400, Prupe.7G000400, Prupe.7G009500, Prupe.7G010000, Prupe.7G010200, Prupe.7G012000, Prupe.7G013600, Prupe.7G025900, Prupe.7G028100, Prupe.7G029900, Prupe.7G031900, Prupe.7G036000, Prupe.7G037700, Prupe.7G043800, Prupe.7G044600, Prupe.7G063200, Prupe.7G063400, Prupe.7G085000,
Prupe.7G086000, Prupe.7G092500, Prupe.7G104600, Prupe.7G108300, Prupe.7G113700, Prupe.7G127900, Prupe.7G129900, Prupe.7G134200, Prupe.7G135700, Prupe.7G136300, Prupe.7G149300, Prupe.7G164200, Prupe.7G165500, Prupe.7G165600, Prupe.7G166000, Prupe.7G174300, Prupe.7G175200, Prupe.7G181500, Prupe.7G185700, Prupe.7G186300, Prupe.7G186500, Prupe.7G187800, Prupe.7G192200, Prupe.7G199900, Prupe.7G204000,
Prupe.7G219300, Prupe.7G224300, Prupe.7G224500, Prupe.7G237200, Prupe.7G238700, Prupe.7G245700, Prupe.7G252600, Prupe.7G265700, Prupe.8G003100, Prupe.8G016200, Prupe.8G019400, Prupe.8G025300, Prupe.8G027400, Prupe.8G029200, Prupe.8G033500, Prupe.8G037700, Prupe.8G049000, Prupe.8G053600, Prupe.8G066000, Prupe.8G066600, Prupe.8G068300, Prupe.8G069200, Prupe.8G074500, Prupe.8G075500, Prupe.8G089100,
Prupe.8G091900, Prupe.8G100100, Prupe.8G107200, Prupe.8G107700, Prupe.8G121600, Prupe.8G132300, Prupe.8G133400, Prupe.8G140500, Prupe.8G145800, Prupe.8G147900, Prupe.8G185000, Prupe.8G185600, Prupe.8G195300, Prupe.8G195600, Prupe.8G195700, Prupe.8G202400, Prupe.8G213800, Prupe.8G217400, Prupe.8G219000, Prupe.8G225100, Prupe.8G229800, Prupe.8G237200, Prupe.8G245000, Prupe.8G250300, Prupe.8G259600,
Prupe.8G260900

Regulon: Prupe.1G459100 targets
